A KEGG organism pathway
Organism: Halolamina sp. CBA1230 (Prokaryotes > Archaea > Methanobacteriota > Halolamina)
The steps and any description are KEGG's general ones. This genome's genes are matched to them by orthology.
Only part of this genome's gene assignments is listed here.

Genes:
- ligA (B4589_010390): DNA ligase (NAD+) [K01972; EC 6.5.1.2]
- fen (B4589_014690): flap endonuclease-1 [K04799; EC 3.1.-.-]

Name of this pathway: Base excision repair - Halolamina sp. CBA1230
KEGG pathway haln03410
Class: Genetic Information Processing > Replication and repair
